Homologous recombination - Cyprinodon tularosa (White Sands pupfish)
KEGG pathway ctul03440
Organism: Cyprinodon tularosa (White Sands pupfish) (Eukaryotes > Animals > Fishes > other Teleostei)
Derived from the reference map by orthology, which does not show that the pathway is active here.
Class: Genetic Information Processing > Replication and repair

Interactions and regulation (reference wiring, genes placed by orthology):
  atm phosphorylates 119792213 [BRCA1].
  119792213 [BRCA1] binds brip1, bard1, rbbp8, palb2 and abraxas1.
  119792213 [BRCA1] is linked to brca2 and sem1 (relation type not given).
  rbbp8 binds mre11a.
  brip1 binds topbp1.
  brca2 binds sem1.
  palb2 binds brca2.
  rad50 binds mre11a and rbbp8.
  rad50 is linked to nbn (relation type not given).
  babam1 binds babam2, brcc3 and abraxas1.
  babam1 is linked to 119796486 [UIMC1] (relation type not given).
  sycp3 inhibits brca2.

Genes:
  119790257: polyribonucleotide nucleotidyltransferase 1, mitochondrial [K00962; EC 2.7.7.8]
  cdk1 (119772194): cyclin-dependent kinase 1 [K02087; EC 2.7.11.22, 2.7.11.23]
  cdk2 (119795486): cyclin-dependent kinase 2 [K02206; EC 2.7.11.22]
  mcm5 (119771984): DNA replication licensing factor MCM5 [K02209; EC 5.6.2.3]
  mcm7 (119791514): DNA replication licensing factor MCM7 isoform X1 [K02210; EC 5.6.2.3]
  mcm4 (119795711): DNA replication licensing factor MCM4 [K02212; EC 5.6.2.3]
  chek1 (119775819): serine/threonine-protein kinase Chk1 [K02216; EC 2.7.11.1]
  pold1 (119781700): DNA polymerase delta catalytic subunit isoform X1 [K02327; EC 2.7.7.7]
  pold2 (119784941): DNA polymerase delta subunit 2 [K02328]
  mcm2 (119779856): DNA replication licensing factor MCM2 [K02540; EC 5.6.2.3]
  mcm3 (119798912): DNA replication licensing factor MCM3 [K02541; EC 5.6.2.3]
  mcm6 (119797329): DNA replication licensing factor MCM6 [K02542; EC 5.6.2.3]
  rad1 (119776591): cell cycle checkpoint protein RAD1 [K02830; EC 3.1.11.2]
  ssbp1 (119793173): single-stranded DNA-binding protein, mitochondrial [K03111]
  top3b (119789949): DNA topoisomerase 3-beta-1 [K03165; EC 5.6.2.1]
  top3a (119799493): DNA topoisomerase 3-alpha [K03165; EC 5.6.2.1]
  pold3 (119787132): DNA polymerase delta subunit 3 [K03504]
  pold4 (119776268): DNA polymerase delta subunit 4 isoform X1 [K03505]
  tp53 (119783414): cellular tumor antigen p53 [K04451]
  rad51 (119773532): DNA repair protein RAD51 homolog 1 [K04482]
  atm (119783853): serine-protein kinase ATM [K04728; EC 2.7.11.1]
  atr (119793480): serine/threonine-protein kinase ATR isoform X1 [K06640; EC 2.7.11.1]
  chek2 (119777639): serine/threonine-protein kinase Chk2 isoform X1 [K06641; EC 2.7.11.1]
  rad17 (119789299): cell cycle checkpoint protein RAD17 [K06662]
  119775655: replication protein A 70 kDa DNA-binding subunit-like [K07466]
  rpa1 (119795399): replication protein A 70 kDa DNA-binding subunit [K07466]
  mlh1 (119781078): DNA mismatch repair protein Mlh1 isoform X1 [K08734]
  msh6 (119780199): DNA mismatch repair protein Msh6 [K08737]
  brca2 (119789504): LOW QUALITY PROTEIN: breast cancer type 2 susceptibility protein [K08775]
  mus81 (119795791): crossover junction endonuclease MUS81 [K08991; EC 3.1.22.-]
  slx4 (119787545): structure-specific endonuclease subunit SLX4 [K10484]
  119783970: ubiquitin-conjugating enzyme E2 N-like [K10580; EC 2.3.2.23]
  ube2na (119793109): ubiquitin-conjugating enzyme E2Na [K10580; EC 2.3.2.23]
  herc2 (119774294): E3 ubiquitin-protein ligase HERC2 isoform X1 [K10595; EC 2.3.2.26]
  119792213: breast cancer type 1 susceptibility protein-like [K10605; EC 2.3.2.27]
  119776647: E3 ubiquitin-protein ligase RAD18-like [K10627; EC 2.3.2.27]
  rnf8 (119799293): E3 ubiquitin-protein ligase rnf8 isoform X1 [K10667; EC 2.3.2.27]
  bard1 (119794881): BRCA1-associated RING domain protein 1 isoform X1 [K10683]
  119786086: ubiquitin-conjugating enzyme E2 variant 1-like [K10704]
  ube2v2 (119795726): ubiquitin-conjugating enzyme E2 variant 2 [K10704]
  ube2v1 (119799409): ubiquitin-conjugating enzyme E2 variant 1 [K10704]
  topbp1 (119793415): DNA topoisomerase 2-binding protein 1 [K10728]
  recql4 (119779648): ATP-dependent DNA helicase Q4 isoform X1 [K10730; EC 5.6.2.4]
  119777414: replication protein A 32 kDa subunit-like [K10739]
  rpa2 (119797868): replication protein A 32 kDa subunit [K10739]
  rpa3 (119776735): replication protein A 14 kDa subunit [K10740]
  dna2 (119789653): DNA replication ATP-dependent helicase/nuclease DNA2 [K10742; EC 5.6.2.3, 3.1.-.-]
  exo1 (119796153): exonuclease 1 [K10746; EC 3.1.-.-]
  lig1 (119779527): DNA ligase 1 [K10747; EC 6.5.1.1, 6.5.1.6, 6.5.1.7]
  mre11a (119792136): double-strand break repair protein MRE11 [K10865]
  rad50 (119787973): DNA repair protein RAD50 [K10866; EC 3.6.-.-]
  nbn (119786706): nibrin [K10867]
  rad51c (119791965): DNA repair protein RAD51 homolog 3 [K10870]
  rad51d (119787123): DNA repair protein RAD51 homolog 4 [K10871]
  rad52 (119793042): DNA repair protein RAD52 homolog [K10873]
  rad54l (119777556): DNA repair and recombination protein RAD54-like [K10875; EC 5.6.2.-]
  rad54b (119787272): DNA repair and recombination protein RAD54B [K10877; EC 5.6.2.-]
  xrcc2 (119782742): DNA repair protein XRCC2 isoform X1 [K10879]
  xrcc3 (119796684): DNA repair protein XRCC3 [K10880]
  sem1 (119785969): 26S proteasome complex subunit SEM1 [K10881]
  eme1 (119778618): crossover junction endonuclease EME1 isoform X1 [K10882; EC 3.1.22.-]
  fancm (119778799): Fanconi anemia group M protein [K10896]
  palb2 (119783696): partner and localizer of BRCA2 isoform X1 [K10897]
  119772397: Bloom syndrome protein homolog isoform X1 [K10901; EC 5.6.2.4]
  recql5 (119781698): ATP-dependent DNA helicase Q5 [K10902; EC 5.6.2.4]
  hus1 (119788002): checkpoint protein HUS1 [K10903]
  119780741: ATR-interacting protein isoform X1 [K10905]
  rmi1 (119796852): recQ-mediated genome instability protein 1 [K10990]
  rad9a (119788317): cell cycle checkpoint control protein RAD9A [K10994; EC 3.1.11.2]
  rtel1 (119799195): regulator of telomere elongation helicase 1 [K11136; EC 5.6.2.3]
  119771330: histone H2A-like [K11251]
  119778379: histone H2A-like [K11251]
  119778682: histone H2A-like [K11251]
  119778704: histone H2A-beta, sperm-like [K11251]
  119779426: histone H2A-like [K11251]
  119779427: histone H2A-like [K11251]
  119781221: histone H2A-like [K11251]
  119786032: histone H2AX [K11251]
  119786900: core histone macro-H2A.1 isoform X1 [K11251]
  119790577: histone H2A [K11251]
  119790578: histone H2A-like [K11251]
  119790593: histone H2A-like [K11251]
  119790594: histone H2A-like [K11251]
  119790596: histone H2A-like [K11251]
  119790610: uncharacterized protein LOC119790610 [K11251]
  119791891: histone H2A.V [K11251]
  119792633: histone H2A.Z [K11251]
  119793054: histone H2A-like [K11251]
  119793055: histone H2A-like [K11251]
  119793876: histone H2A-like [K11251]
  119793877: histone H2A-like [K11251]
  119794516: histone H2A-like [K11251]
  119796561: histone H2A [K11251]
  119796562: histone H2A-like [K11251]
  119796563: histone H2A-like [K11251]
  119797346: late histone H2A.2.2 [K11251]
  pds5b (119779200): sister chromatid cohesion protein PDS5 [K11267]
  119788497: sister chromatid cohesion protein PDS5 [K11267]
  119771320: histone H1-like [K11275]
  119778680: histone H1-like [K11275]
  119790600: histone H1-like [K11275]
  119790601: histone H1-like [K11275]
  119790602: histone H1-like [K11275]
  119793052: histone H1-like [K11275]
  119793728: histone H1.0-B [K11275]
  119793879: histone H1-like [K11275]
  119796564: histone H1-like [K11275]
  brcc3 (119776359): lys-63-specific deubiquitinase BRCC36 [K11864; EC 3.4.19.-]
  babam2 (119783580): BRISC and BRCA1-A complex member 2 [K12173]
  slx1b (119794826): structure-specific endonuclease subunit SLX1 [K15078; EC 3.6.1.-]
  pif1 (119774570): ATP-dependent DNA helicase PIF1 [K15255; EC 5.6.2.3]
  gen1 (119781228): flap endonuclease GEN homolog 1 [K15338; EC 3.1.-.-]
  brip1 (119796194): Fanconi anemia group J protein [K15362; EC 5.6.2.3]
  rmi2 (119785313): recQ-mediated genome instability protein 2 [K15365]
  pias4a (119792549): E3 SUMO-protein ligase PIAS4-A isoform X1 [K16065; EC 2.3.2.27]
  sycp3 (119793441): synaptonemal complex protein 3 [K19528]
  rbbp8 (119796008): DNA endonuclease RBBP8 isoform X1 [K20773; EC 3.1.-.-]
  abraxas1 (119777630): BRCA1-A complex subunit Abraxas 1 [K20774]
  119796486: BRCA1-A complex subunit RAP80-like [K20775]
  babam1 (119784464): BRISC and BRCA1-A complex member 1 [K20776]
  rnf168 (119783379): E3 ubiquitin-protein ligase rnf168 [K20779; EC 2.3.2.31]
  mdc1 (119783154): mediator of DNA damage checkpoint protein 1 [K20780]
  tp53bp1 (119798826): tumor suppressor p53-binding protein 1 [K20915]
  nsmce2 (119777097): E3 SUMO-protein ligase NSE2 [K22756; EC 2.3.2.-]
  fignl1 (119781058): fidgetin-like protein 1 [K22766; EC 5.6.2.-]
  smc5 (119782214): structural maintenance of chromosomes protein 5 [K22803]
  smc6 (119773942): structural maintenance of chromosomes protein 6 [K22804]
  smc6 (119792797): structural maintenance of chromosomes protein 6 [K22804]
  spidr (119795667): DNA repair-scaffolding protein isoform X1 [K22806]
  nsmce1 (119787271): non-structural maintenance of chromosomes element 1 homolog [K22817; EC 2.3.2.27]
  ndnl2 (119799495): necdin-like 2 [K22823]
  nsmce4a (119797901): non-structural maintenance of chromosomes element 4 homolog A [K22825]
  zswim7 (119791484): zinc finger SWIM domain-containing protein 7 [K25770]
  swsap1 (119790971): ATPase SWSAP1 [K25771]
  slf1 (119773052): SMC5-SMC6 complex localization factor protein 1 isoform X1 [K26126]
  slf2 (119788569): SMC5-SMC6 complex localization factor protein 2 [K26127]
